RNA polymerase - Methanoculleus marisnigri
KEGG pathway mem03020
Organism: Methanoculleus marisnigri (Prokaryotes > Archaea > Methanobacteriota > Methanoculleus)
Derived from the reference map by orthology, which does not show that the pathway is active here.
Class: Genetic Information Processing > Transcription

## Genes
* Memar_0299: DNA-directed RNA polymerase [K03044; EC 2.7.7.6]
* Memar_0313: DNA-directed RNA polymerase, subunit B' [K03044; EC 2.7.7.6]
* Memar_0298: DNA-directed RNA polymerase [K03045; EC 2.7.7.6]
* Memar_0312: DNA-directed RNA polymerase, subunit B' [K03045; EC 2.7.7.6]
* Memar_0300: DNA-directed RNA polymerase, subunit A' [K03041; EC 2.7.7.6]
* Memar_0314: DNA-directed RNA polymerase, subunit A' [K03041; EC 2.7.7.6]
* Memar_0301: SSU ribosomal protein S2P [K03042; EC 2.7.7.6]
* Memar_0315: DNA-directed RNA polymerase, subunit A' [K03042; EC 2.7.7.6]
* Memar_1803: DNA-directed RNA polymerase, subunit D [K03047; EC 2.7.7.6]
* Memar_2168: DNA-directed RNA polymerase, subunit L [K03056; EC 2.7.7.6]
* Memar_2242: DNA-directed RNA polymerase, subunit E' [K03049; EC 2.7.7.6]
* Memar_1960: DNA-directed RNA polymerase, subunit F [K03051; EC 2.7.7.6]
* Memar_0297: DNA-directed RNA polymerase, subunit H [K03053; EC 2.7.7.6]
* Memar_0311: DNA-directed RNA polymerase, subunit H [K03053; EC 2.7.7.6]
* Memar_1808: DNA-directed RNA polymerase, subunit K [K03055; EC 2.7.7.6]
* Memar_1807: DNA-directed RNA polymerase, subunit N [K03058; EC 2.7.7.6]
* Memar_1675: DNA-directed RNA polymerase, subunit P [K03059; EC 2.7.7.6]
